Autophagy - other - Solanum tuberosum (potato)
KEGG pathway sot04136
Organism: Solanum tuberosum (potato) (Eukaryotes > Plants > Eudicots > Nightshade family)
Projected from a reference pathway through KEGG orthologs, so not all of it need apply to this organism.
Class: Cellular Processes > Transport and catabolism

## Interactions and regulation (reference wiring, genes placed by orthology)
Key: -> activation, -| inhibition, => induced expression, =| repressed expression, --- binding, -+- dissociation, ..> indirect effect, -/- lost interaction, ... state change.
107057742 [RAPTOR]/102586700 [RAPTOR] --- 102604383 [MTOR]
102604383 [MTOR] --- 102590527 [MLST8]
the complex of 107057742 [RAPTOR]/102586700 [RAPTOR] + 102604383 [MTOR] + 102590527 [MLST8] -| the complex of 102591726 [ULK2] + 102578976 [ATG13]/102599050 [ATG13] + 102600320 [ATG11] + 102595470 [ATG101]/102595815 [ATG101] (phosphorylation)
the complex of 107057742 [RAPTOR]/102586700 [RAPTOR] + 102604383 [MTOR] + 102590527 [MLST8] -> 102580983 [IGBP1]
102580983 [IGBP1] -> STPP2AC2B group (STPP2AC2B, 102604088 [PPP2C], 102590351 [PPP2C], 102586640 [PPP2C], 102586030 [PPP2C], 102579512 [PPP2C])
STPP2AC2B group -| the complex of 102591726 [ULK2] + 102578976 [ATG13]/102599050 [ATG13] + 102600320 [ATG11] + 102595470 [ATG101]/102595815 [ATG101] (dephosphorylation)
102591726 [ULK2] -> 102578976 [ATG13]/102599050 [ATG13]
102578976 [ATG13]/102599050 [ATG13] --- 102595470 [ATG101]/102595815 [ATG101]; 102600320 [ATG11]
102600320 [ATG11] --- 102595470 [ATG101]/102595815 [ATG101]
102588478 [PIK3C3] -> 1-Phosphatidyl-D-myo-inositol (phosphorylation)
102588251 [ATG10L] -> 102587445 [ATG12]
102601732 [ATG5] --- 102587445 [ATG12]
102600593 [ATG16L1]/102600265 [ATG16L1] --- the complex of 102587445 [ATG12] + 102601732 [ATG5]
the complex of 102600593 [ATG16L1]/102600265 [ATG16L1] + 102587445 [ATG12] + 102601732 [ATG5] -> 102597736 [GABARAP] group (102597736 [GABARAP], 102578628 [GABARAP], 102603200 [GABARAP], 102588906 [GABARAP], 102593150 [GABARAP], 102602207 [GABARAP], 102587786 [GABARAP]) (indirect effect)
the complex of 102600593 [ATG16L1]/102600265 [ATG16L1] + 102587445 [ATG12] + 102601732 [ATG5] -> 102587849 [ATG3]
102587849 [ATG3] -> 102597736 [GABARAP] group
102586842 [ATG4] -> 102597736 [GABARAP] group
102586842 [ATG4] -| the complex of 102597736 [GABARAP] group + Phosphatidylethanolamine
102590967 [ATG7] -> 102587445 [ATG12]; 102597736 [GABARAP] group

## Genes
107057742: regulatory-associated protein of TOR 1-like [K07204]
102586700: regulatory-associated protein of TOR 1-like [K07204]
102604383: serine/threonine-protein kinase TOR [K07203; EC 2.7.11.1]
102590527: protein LST8 homolog [K08266]
102591726: serine/threonine-protein kinase ATG1c [K08269; EC 2.7.11.1]
102578976: autophagy-related protein 13a-like [K08331]
102599050: autophagy-related protein 13a [K08331]
102595470: autophagy-related protein 101-like [K19730]
102595815: autophagy-related protein 101 [K19730]
102600320: autophagy-related protein 11 [K08330]
102580983: PP2A regulatory subunit TAP46 [K17606]
102604088: serine/threonine-protein phosphatase PP2A catalytic subunit-like [K04382; EC 3.1.3.16]
102590351: serine/threonine-protein phosphatase PP2A-5 catalytic subunit [K04382; EC 3.1.3.16]
102586640: serine/threonine-protein phosphatase PP2A-2 catalytic subunit-like [K04382; EC 3.1.3.16]
102586030: serine/threonine-protein phosphatase PP2A-2 catalytic subunit [K04382; EC 3.1.3.16]
STPP2AC2B (102595411): serine/threonine-protein phosphatase PP2A-2 catalytic subunit-like [K04382; EC 3.1.3.16]
102579512: serine/threonine-protein phosphatase PP2A catalytic subunit [K04382; EC 3.1.3.16]
102586846: autophagy-related protein 9 [K17907]
102595099: autophagy-related protein 2 [K17906]
102595961: autophagy-related protein 18b [K17908]
atg6 (102603263): beclin-1-like protein-like [K08334]
102588478: phosphatidylinositol 3-kinase, root isoform [K00914; EC 2.7.1.137]
102588012: probable serine/threonine-protein kinase vps15 [K08333; EC 2.7.11.1]
102587445: ubiquitin-like protein ATG12 [K08336]
102601732: autophagy protein 5 [K08339]
102600593: autophagy-related protein 16-like [K17890]
102600265: autophagy-related protein 16-like [K17890]
102590967: ubiquitin-like modifier-activating enzyme atg7 [K08337]
102588251: ubiquitin-like-conjugating enzyme ATG10 [K17888]
102587849: autophagy-related protein 3 [K08343]
102597736: autophagy-related protein 8C-like [K08341]
102578628: autophagy-related protein 8C [K08341]
102603200: autophagy-related protein 8f [K08341]
102588906: autophagy-related protein 8i-like [K08341]
102593150: autophagy-related protein 8C [K08341]
102602207: autophagy-related protein 8f [K08341]
102587786: autophagy-related protein 8C-like [K08341]
102586842: cysteine protease ATG4-like [K08342; EC 3.4.22.-]
